One subsystem of Path2Models BMID000000142843, a genome-scale metabolic model of Burkholderia multivorans (strain ATCC 17616 / 249): 11 reactions and 28 genes.
The model assigns no subsystems; reactions are grouped by the KEGG pathway of their KEGG reaction, so a group may be only a fragment of its pathway. Arrows are two-way because the pipeline did not curate directions.

reaction | equation | compartment | EC | gene rule | PMID
Chloroacetic acid halidohydrolase | H(+) + glycolate + Cl(-) <-> chloroacetate + H2O | intracellular | 3.8.1.10, 3.8.1.2, 3.8.1.3, 3.8.1.9 | BMULJ_00274 or BMULJ_00353 or BMULJ_02021 or BMULJ_03971 or MetaCyc_GIYO_3968_MONOMER or MetaCyc_GIYO_353_MONOMER or MetaCyc_GIYO_2019_MONOMER | -
Chloroacetaldehyde:NAD+ oxidoreductase | 2 H(+) + NADH(2-) + chloroacetate <-> chloroacetaldehyde + H2O + NAD(+) | intracellular | 1.2.1.-, 1.2.1.3 | BMULJ_01737 or BMULJ_02384 or BMULJ_03133 or BMULJ_05065 or BMULJ_05408 or BMULJ_05513 | -
2-chloroethanol:cytochrome c oxidoreductase | 2 H(+) + chloroacetaldehyde + 2 ferrocytochrome c <-> 2 ferricytochrome c + 2-chloroethanol | intracellular | 1.1.2.8 | BMULJ_05554 | -
2-chloroethanol:cytochrome c oxidoreductase | 2 H(+) + 2 a reduced cytochrome cL + chloroacetaldehyde <-> 2-chloroethanol + 2 Cytochrome cL | intracellular | 1.1.2.7 | BMULJ_05554 | -
trans-3-Chloro-2-propene-1-ol:NAD+ oxidoreductase | H(+) + NADH(2-) + trans-3-Chloroallyl aldehyde <-> 3-chloroprop-2-en-1-ol + NAD(+) | intracellular | 1.1.1.1 | BMULJ_01740 or BMULJ_02567 or BMULJ_03339 or BMULJ_03937 or BMULJ_05620 or BMULJ_05877 | -
cis-3-chloro-2-propene-1-ol:NAD+ oxidoreductase | H(+) + NADH(2-) + cis-3-Chloroallyl aldehyde <-> cis-3-chloroprop-2-en-1-ol + NAD(+) | intracellular | 1.1.1.1 | BMULJ_01740 or BMULJ_02567 or BMULJ_03339 or BMULJ_03937 or BMULJ_05620 or BMULJ_05877 | -
Formaldehyde:NAD+ oxidoreductase | H2O + formaldehyde + NAD(+) <-> 2 H(+) + NADH(2-) + formate | intracellular | 1.2.1.22, 1.2.1.24, 1.2.1.3, 1.2.1.32, 1.2.1.46, 1.5.1.12 | BMULJ_04978 or MetaCyc_GIYO_4975_MONOMER | -
toluene dioxygenase | 5 H(+) + 2 formate + 3 Cl(-) + NAD(+) <-> H(+) + NADH(2-) + trichloroethene + 2 H2O + dioxygen | intracellular | 1.14.12.11 | BMULJ_02643 or BMULJ_02644 or BMULJ_03559 or BMULJ_03560 or BMULJ_04508 or BMULJ_04520 | -
toluene dioxygenase | 4 H(+) + 3 Cl(-) + glyoxylate + NAD(+) <-> H(+) + NADH(2-) + trichloroethene + H2O + dioxygen | intracellular | 1.14.12.11 | BMULJ_02643 or BMULJ_02644 or BMULJ_03559 or BMULJ_03560 or BMULJ_04508 or BMULJ_04520 | -
R05237 | H2O + trans-3-Chloroallyl aldehyde <-> 2 H(+) + 3-chloroacrylate | intracellular | 1.2.1.3 | BMULJ_01737 or BMULJ_02384 or BMULJ_03133 or BMULJ_05065 or BMULJ_05408 or BMULJ_05513 | -
R05238 | H2O + cis-3-Chloroallyl aldehyde <-> 2 H(+) + cis-3-Chloroacrylic acid | intracellular | 1.2.1.3 | BMULJ_01737 or BMULJ_02384 or BMULJ_03133 or BMULJ_05065 or BMULJ_05408 or BMULJ_05513 | -

Genes: BMULJ_00274, BMULJ_00353, BMULJ_02021, BMULJ_03971, MetaCyc_GIYO_3968_MONOMER, MetaCyc_GIYO_353_MONOMER, MetaCyc_GIYO_2019_MONOMER, BMULJ_01740, BMULJ_02567, BMULJ_03339, BMULJ_03937, BMULJ_05620, BMULJ_05877, BMULJ_01737, BMULJ_02384, BMULJ_03133, BMULJ_05065, BMULJ_05408, BMULJ_05513, BMULJ_04978, MetaCyc_GIYO_4975_MONOMER, BMULJ_05554, BMULJ_02643, BMULJ_02644, BMULJ_03559, BMULJ_03560, BMULJ_04508, BMULJ_04520

Subsystem: Chloroalkane and chloroalkene degradation